(R)-pantothenate biosynthesis in Paraburkholderia bryophila

Class: Cofactor biosynthesis. Proteins placed by automatic annotation (unreviewed entries).

Sub-pathway: (R)-pantoate from 3-methyl-2-oxobutanoate
Step 1 of 2: 3-methyl-2-oxobutanoate hydroxymethyltransferase (EC 2.1.2.11). Genes: panB (GGD40_004766, A0A7Y9WQA2), panB (GGD40_001984, A0A7Z0B773)
  (6R)-5,10-methylene-5,6,7,8-tetrahydrofolate + 3-methyl-2-oxobutanoate + H2O = 2-dehydropantoate + (6S)-5,6,7,8-tetrahydrofolate [RHEA:11824]
Step 2 of 2: 2-dehydropantoate 2-reductase (EC 1.1.1.169). Genes: GGD40_004382 (A0A7Y9WRF4), GGD40_006566 (A0A7Y9WTL7), GGD40_005153 (A0A7Z0BAN9)
  (R)-pantoate + NADP(+) = 2-dehydropantoate + NADPH + H(+) [RHEA:16233]

Sub-pathway: beta-alanine from L-aspartate
Step 1 of 1: aspartate 1-decarboxylase (EC 4.1.1.11). Genes: panD (GGD40_001706, A0A7Y9WJV8)
  L-aspartate + H(+) = beta-alanine + CO2 [RHEA:19497]

Sub-pathway: (R)-pantothenate from (R)-pantoate and beta-alanine
Step 1 of 1: pantoate--beta-alanine ligase (AMP-forming) (EC 6.3.2.1). Genes: panC (GGD40_001705, A0A7Y9WJW8)
  (R)-pantoate + beta-alanine + ATP = (R)-pantothenate + AMP + diphosphate + H(+) [RHEA:10912]
